A KEGG organism pathway
Organism: Clinocottus analis (woolly sculpin) (Eukaryotes > Animals > Fishes > other Teleostei)
The steps and any description are KEGG's general ones. This genome's genes are matched to them by orthology.

Reactions
  Thiamine => Thiamin diphosphate. ATP + Thiamine <=> AMP + Thiamin diphosphate (R00619, EC 2.7.6.2). Catalysed by thiamine pyrophosphokinase: tpk1 (137789019).
  Thiamin triphosphate => Thiamin diphosphate. Thiamin triphosphate + H2O <=> Thiamin diphosphate + Orthophosphate (R00618, EC 3.6.1.28). Catalysed by thiamine-triphosphatase: thtpa (137788889).
  Thiamin diphosphate => Thiamin triphosphate. Thiamin diphosphate + ADP <=> Thiamin triphosphate + AMP (R11319, EC 2.7.4.3). Catalysed by adenylate kinase: ak7b (137798626), 137803311.
  [Enzyme]-cysteine + L-Cysteine => [Enzyme]-S-sulfanylcysteine. [Enzyme]-cysteine + L-Cysteine <=> [Enzyme]-S-sulfanylcysteine + L-Alanine (R07460, EC 2.8.1.7). Catalysed by cysteine desulfurase: nfs1 (137796975).

The pathway described above: Thiamine metabolism - Clinocottus analis (woolly sculpin)
KEGG pathway cana00730
Class: Metabolism > Metabolism of cofactors and vitamins
